A KEGG organism pathway
Organism: Ensifer sp. PDNC004 (Prokaryotes > Bacteria > Alphaproteobacteria > Ensifer)
Derived from the reference map by orthology, which does not show that the pathway is active here.

Genes
* recJ (JVX98_13955): single-stranded-DNA-specific exonuclease RecJ [K07462; EC 3.1.-.-]
* JVX98_12640: single-stranded DNA-binding protein [K03111]
* recF (JVX98_21890): DNA replication/repair protein RecF [K03629]
* recO (JVX98_16530): DNA repair protein RecO [K03584]
* recR (JVX98_21545): recombination protein RecR [K06187]
* recA (JVX98_12000): recombinase RecA [K03553]
* polA (JVX98_21810): DNA polymerase I [K02335; EC 2.7.7.7]
* ruvA (JVX98_25470): Holliday junction branch migration protein RuvA [K03550]
* ruvB (JVX98_25475): Holliday junction branch migration DNA helicase RuvB [K03551; EC 5.6.2.4]
* ruvC (JVX98_25465): crossover junction endodeoxyribonuclease RuvC [K01159; EC 3.1.21.10]
* recG (JVX98_13660): ATP-dependent DNA helicase RecG [K03655; EC 5.6.2.4]
* dnaE (JVX98_15445): DNA polymerase III subunit alpha [K02337; EC 2.7.7.7]
* JVX98_20805: DNA polymerase III subunit beta [K02338; EC 2.7.7.7]
* dnaN (JVX98_28180): DNA polymerase III subunit beta [K02338; EC 2.7.7.7]
* JVX98_21555: DNA polymerase III subunit gamma/tau [K02343; EC 2.7.7.7]
* JVX98_22570: DNA polymerase III subunit delta [K02340; EC 2.7.7.7]
* JVX98_12430: DNA polymerase III subunit delta' [K02341; EC 2.7.7.7]
* JVX98_06070: 3'-5' exonuclease [K02342; EC 2.7.7.7]
* dnaQ (JVX98_22505): DNA polymerase III subunit epsilon [K02342; EC 2.7.7.7]
* JVX98_16190: DNA polymerase III subunit chi [K02339; EC 2.7.7.7]
* JVX98_23840: primosomal protein N' [K04066; EC 5.6.2.4]

Name of this pathway: Homologous recombination - Ensifer sp. PDNC004
KEGG pathway enp03440
Class: Genetic Information Processing > Replication and repair
